Organism: Deinococcus arboris. Proteins placed by automatic annotation (unreviewed entries).

Member: apolipoprotein N-acyltransferase (EC 2.3.1.269). Genes: lnt (GO986_18310, A0A7C9HTM9), lnt (GO986_19490, A0A7C9HTX6)
  N-terminal S-1,2-diacyl-sn-glyceryl-L-cysteinyl-[lipoprotein] + a glycerophospholipid = N-acyl-S-1,2-diacyl-sn-glyceryl-L-cysteinyl-[lipoprotein] + a 2-acyl-sn-glycero-3-phospholipid + H(+) [RHEA:48228]

Pathway: lipoprotein biosynthesis (N-acyl transfer) (protein modification) in Deinococcus arboris.
